Arginine and proline metabolism in Alcanivorax borkumensis SK2
Subsystem of EMBL GEMs Alcanivorax borkumensis SK2, a genome-scale metabolic model of Alcanivorax borkumensis SK2. It holds 29 reactions and 27 genes.
The model file names no subsystems; reactions are grouped by the subsystem or pathway that their identifiers have in BiGG, VMH, KEGG or MetaCyc, so a group may be only a fragment of its pathway.

1. Adenosylmethionine decarboxylase (ADMDC), EC 4.1.1.50
   S-Adenosyl-L-methionine + H+ → S-Adenosylmethioninamine + CO2  (cytosol)
   Genes: WP_011589300.1

2. Spermidine synthase (SPMS), EC 2.5.1.16
   S-Adenosylmethioninamine + Putrescine → 5-Methylthioadenosine + H+ + Spermidine  (cytosol)
   Genes: WP_011589673.1

3. 5  methylthioadenosine phosphorylase (MTAP), EC 2.4.2.28
   5-Methylthioadenosine + Phosphate → Adenine + 5-Methylthio-5-deoxy-D-ribose 1-phosphate  (cytosol)
   Genes: WP_011588305.1

4. 5-methylthioribose-1-phosphate isomerase (MTRI), EC 5.3.1.23
   5-Methylthio-5-deoxy-D-ribose 1-phosphate ⇌ 5-Methylthio-5-deoxy-D-ribulose 1-phosphate  (cytosol)
   Genes: WP_011588725.1

5. 5-Methylthio-5-deoxy-D-ribulose 1-phosphate dehydratase (MDRPD), EC 4.2.1.109
   5-Methylthio-5-deoxy-D-ribulose 1-phosphate → H2O + 2,3-diketo-5-methylthio-1-phosphopentane  (cytosol)
   Genes: WP_011588726.1

6. 2 3 diketo 5 methylthio 1 phosphopentane degradation reaction (DKMPPD2)
   3 H2O + 2,3-diketo-5-methylthio-1-phosphopentane → Formate + 6 H+ + Phosphate + 2-keto-4-methylthiobutyrate  (cytosol)

7. 2-keto-4-methylthiobutyrate transamination (UNK3), EC 2.6.1.5, 2.6.1.57
   L-Glutamate + 2-keto-4-methylthiobutyrate → 2-Oxoglutarate + L-Methionine  (cytosol)
   Genes: WP_041705340.1

8. 4-aminobutyrate transaminase (ABTA), EC 2.6.1.19
   4-Aminobutanoate + 2-Oxoglutarate → L-Glutamate + Succinic semialdehyde  (cytosol)
   Genes: WP_011587795.1 or WP_035460978.1

9. N-acetylglutamate synthase (ACGS), EC 2.3.1.1
   Acetyl-CoA + L-Glutamate → N-Acetyl-L-glutamate + Coenzyme A + H+  (cytosol)
   Genes: WP_011587893.1 or WP_011589580.1

10. Acetylglutamate kinase (ACGK), EC 2.7.2.8
   N-Acetyl-L-glutamate + ATP → N-Acetyl-L-glutamyl 5-phosphate + ADP  (cytosol)
   Genes: WP_011587507.1

11. N-acetyl-g-glutamyl-phosphate reductase (AGPR), EC 1.2.1.38
   N-Acetyl-L-glutamate 5-semialdehyde + Nicotinamide adenine dinucleotide phosphate + Phosphate ⇌ N-Acetyl-L-glutamyl 5-phosphate + H+ + Nicotinamide adenine dinucleotide phosphate - reduced  (cytosol)
   Genes: WP_011587654.1

12. Acetylornithine transaminase (ACOTA), EC 2.6.1.11
   N2-Acetyl-L-ornithine + 2-Oxoglutarate ⇌ N-Acetyl-L-glutamate 5-semialdehyde + L-Glutamate  (cytosol)
   Genes: WP_035460978.1

13. N-acetylornithine deacetylase (NACODA)
   N-Acetyl-L-glutamate 5-semialdehyde + H2O → Acetate + L-Glutamate 5-semialdehyde  (cytosol)

14. L-glutamate 5-semialdehyde dehydratase (spontaneous) (G5SADs)
   L-Glutamate 5-semialdehyde → 1-Pyrroline-5-carboxylate + H+ + H2O  (cytosol)
   Genes: none (spontaneous)

15. Pyrroline-5-carboxylate reductase (P5CR), EC 1.5.1.2
   1-Pyrroline-5-carboxylate + 2 H+ + Nicotinamide adenine dinucleotide phosphate - reduced → Nicotinamide adenine dinucleotide phosphate + L-Proline  (cytosol)
   Genes: WP_011589939.1

16. Glutamate 5-kinase (GLU5K), EC 2.7.2.11
   ATP + L-Glutamate → ADP + L-Glutamate 5-phosphate  (cytosol)
   Genes: WP_011587741.1

17. Glutamate-5-semialdehyde dehydrogenase (G5SD), EC 1.2.1.41
   L-Glutamate 5-phosphate + H+ + Nicotinamide adenine dinucleotide phosphate - reduced → L-Glutamate 5-semialdehyde + Nicotinamide adenine dinucleotide phosphate + Phosphate  (cytosol)
   Genes: WP_011589230.1

18. Succinate-semialdehyde dehydrogenase (NAD) (SSALx), EC 1.2.1.24
   H2O + Nicotinamide adenine dinucleotide + Succinic semialdehyde → 2 H+ + Nicotinamide adenine dinucleotide - reduced + Succinate  (cytosol)
   Genes: WP_011587797.1

19. Succinate-semialdehyde dehydrogenase (NADP) (SSALy), EC 1.2.1.79
   H2O + Nicotinamide adenine dinucleotide phosphate + Succinic semialdehyde → 2 H+ + Nicotinamide adenine dinucleotide phosphate - reduced + Succinate  (cytosol)
   Genes: WP_011587797.1 or WP_011588246.1 or WP_011588417.1

20. Ornithine transaminase (ORNTA), EC 2.6.1.13
   2-Oxoglutarate + Ornithine → L-Glutamate + L-Glutamate 5-semialdehyde  (cytosol)
   Genes: WP_035460978.1

21. Putrescine Transaminase (PTRCTA), EC 2.6.1.82
   2-Oxoglutarate + Putrescine → 4-Aminobutanal + L-Glutamate  (cytosol)
   Genes: WP_011587795.1

22. Aminobutyraldehyde dehydrogenase (ABUTD), EC 1.2.1.3
   4-Aminobutanal + H2O + Nicotinamide adenine dinucleotide → 4-Aminobutanoate + 2 H+ + Nicotinamide adenine dinucleotide - reduced  (cytosol)
   Genes: WP_011589980.1

23. Aminopeptidase (pro-gly) (AMPTASEPG)
   H2O + L-Prolinylglycine → Glycine + L-Proline  (cytosol)
   Genes: WP_011587781.1 or WP_011588282.1

24. Arginine decarboxylase (ARGDCpp), EC 4.1.1.19
   L-Arginine + H+ → Agmatine + CO2  (periplasm)
   Genes: WP_011589672.1

25. Carbamoyl-phosphate synthase (glutamine-hydrolysing) (CBPS), EC 6.3.5.5
   2 ATP + L-Glutamine + H2O + Bicarbonate → 2 ADP + Carbamoyl phosphate + L-Glutamate + 2 H+ + Phosphate  (cytosol)
   Genes: WP_011587613.1 or WP_011587614.1 or (WP_011587613.1 and WP_011587614.1)

26. Ornithine carbamoyltransferase (OCBT), EC 2.1.3.3
   Carbamoyl phosphate + Ornithine ⇌ L-Citrulline + H+ + Phosphate  (cytosol)
   Genes: WP_011588003.1

27. Argininosuccinate synthase (ARGSS), EC 6.3.4.5
   L-Aspartate + ATP + L-Citrulline → AMP + N(omega)-(L-Arginino)succinate + H+ + Diphosphate  (cytosol)
   Genes: WP_011588009.1

28. Argininosuccinate lyase (ARGSL), EC 4.3.2.1
   N(omega)-(L-Arginino)succinate ⇌ L-Arginine + Fumarate  (cytosol)
   Genes: WP_011589599.1

29. Arginine decarboxylase (ARGDC), EC 4.1.1.19
   L-Arginine + H+ → Agmatine + CO2  (cytosol)
   Genes: WP_011589672.1

Genes: WP_011587795.1, WP_035460978.1, WP_011589980.1, WP_011587507.1, WP_011587893.1, WP_011589580.1, WP_011589300.1, WP_011587654.1, WP_011587781.1, WP_011588282.1, WP_011589672.1, WP_011589599.1, WP_011588009.1, WP_011587613.1, WP_011587614.1, WP_011589230.1, WP_011587741.1, WP_011588726.1, WP_011588305.1, WP_011588725.1, WP_011588003.1, WP_011589939.1, WP_011589673.1, WP_011587797.1, WP_011588246.1, WP_011588417.1, WP_041705340.1